Pathway: Tryptophan metabolism - Companilactobacillus farciminis
KEGG pathway lfm00380
Organism: Companilactobacillus farciminis (Prokaryotes > Bacteria > Bacilli > Companilactobacillus)
Projected from a reference pathway through KEGG orthologs, so not all of it need apply to this organism.
Class: Metabolism > Amino acid metabolism

Reactions:
2-Oxoadipate => Glutaryl-CoA. 2-Oxoadipate + CoA + NAD+ <=> Glutaryl-CoA + CO2 + NADH + H+ (R01933, EC 1.2.1.-). Catalysed by dihydrolipoyl dehydrogenase: LF20184_07740.
Acetoacetyl-CoA => Acetyl-CoA. 2 Acetyl-CoA <=> CoA + Acetoacetyl-CoA (R00238, EC 2.3.1.9). Catalysed by acetyl-CoA C-acetyltransferase: LF20184_03140.
